Organism: Oryza sativa ssp. japonica
Source: MapMan bin assignment (PLAZA 5.0)

Genes assigned to this bin (2):
- LOC4345028 (uncharacterized LOC4345028)
- LOC4348587 (uncharacterized LOC4348587)

MapMan bin: Coenzyme metabolism > iron-sulfur cluster assembly machinery > mitochondrial ISC system > assembly phase > assembly factor (ISD11)
Identifier: 7.11.2.1.4
Parent bin: Coenzyme metabolism > iron-sulfur cluster assembly machinery > mitochondrial ISC system > assembly phase
